Coxiella burnetii 2574

Carbohydrate-active enzymes of this genome, by CAZy family (locus or protein name [GenBank protein]).
Taxonomy ID: 777
Lineage: cellular organisms; Bacteria; Pseudomonadati; Pseudomonadota; Gammaproteobacteria; Legionellales; Coxiellaceae; Coxiella
Glycoside Hydrolases (GH) in 13 proteins; GlycosylTransferases (GT) in 18 proteins; Carbohydrate Esterases (CE) in 1 proteins; Carbohydrate-Binding Modules (CBM) in 2 proteins

GH3
  AYM93_05435 [ATN78292.1]
GH18
  AYM93_05905 [ATN78373.1]
GH23+CBM50+CBM50+CBM50
  AYM93_01560 [ATN79180.1]
GH24
  AYM93_05165 [ATN78254.1]
GH65
  AYM93_04800 (fragment) [ATN78194.1]
  AYM93_04805 (fragment) [ATN78195.1]
GH102
  AYM93_05840 [ATN78361.1]
GH103
  AYM93_02715 [ATN77836.1]
  AYM93_04625 [ATN78166.1]
GHnc
  AYM93_09840 [ATN79059.1]
  AYM93_06370 (fragment) [ATN78450.1]
  AYM93_02455 [ATN77790.1]
  AYM93_04960 [ATN78223.1]
GT2
  AYM93_02850 [ATN77858.1]
  AYM93_06220 [ATN78421.1]
  AYM93_03445 [ATN77961.1]
  AYM93_05305 [ATN78271.1]
  AYM93_03425 [ATN77957.1]
GT4
  AYM93_04200 [ATN78092.1]
  AYM93_04210 [ATN78094.1]
  AYM93_04190 [ATN78090.1]
  AYM93_04185 [ATN78089.1]
GT9
  AYM93_06240 [ATN78425.1]
  AYM93_09535 [ATN79008.1]
GT19
  AYM93_03055 [ATN77895.1]
GT28
  AYM93_00655 (MurG) [ATN77491.1]
GT30
  AYM93_00290 [ATN79168.1]
GT51
  AYM93_09415 [ATN78986.1]
GT119
  AYM93_00640 [ATN77488.1]
  AYM93_02720 [ATN77837.1]
GT121
  AYM93_06230 [ATN78423.1]
CE11
  AYM93_00690 [ATN77498.1]
CBM50
  AYM93_06285 [ATN78433.1]